One subsystem of Gut microbiome atlas model msp_0704, a genome-scale metabolic model of unclassified Clostridiales 5 (metagenomic species pangenome msp_0704): 3 reactions.
The model file names no subsystems; reactions are grouped by the subsystem or pathway that their identifiers have in BiGG, VMH, KEGG or MetaCyc, so a group may be only a fragment of its pathway.

1. myo-Inositol 1-phosphate phosphahydrolase, EC 3.1.3.25
   H2O + Inositol 1-phosphate → Phosphate + H+ + L-Inositol  (cytosol)

2. myo-Inositol 4-phosphate phosphahydrolase, EC 3.1.3.25
   H2O + Inositol 4-phosphate → Phosphate + H+ + L-Inositol  (cytosol)

3. 2,4,6/3,5-Pentahydroxycyclohexanone hydro-lyase, EC 4.2.1.44
   2-Inosose → H2O + DKDI  (cytosol)

Subsystem: Inositol phosphate metabolism